Organism: Henriciella algicola. Proteins placed by automatic annotation (unreviewed entries).

Member: cytochrome-c oxidase (EC 7.1.1.9). Genes: ctaD (D1222_10625, A0A399RCE5), ccoN (D1222_03655, A0A399RNY2)
  4 Fe(II)-[cytochrome c] + O2 + 8 H(+)(in) = 4 Fe(III)-[cytochrome c] + 2 H2O + 4 H(+)(out) [RHEA:11436]
Other members. Genes: ccoP (D1222_03640, A0A399RNH7)

Pathway: oxidative phosphorylation (energy metabolism) in Henriciella algicola.
